MapMan bin: Protein modification > phosphorylation
Species: Aquilegia oxysepala
Database: MapMan bin assignment (PLAZA 5.0)
Identifier: 18.4
Parent bin: Protein modification
Child terms with annotated genes: Protein modification > phosphorylation > TKL protein kinase superfamily (395); Protein modification > phosphorylation > protein kinase (CDC7) (1); Protein modification > phosphorylation > protein kinase (Haspin) (1); Protein modification > phosphorylation > bifunctional protein kinase and mRNA endoribonuclease (IRE) (2); Protein modification > phosphorylation > protein kinase (NAK) (3); Protein modification > phosphorylation > protein kinase (NEK) (3); Protein modification > phosphorylation > protein kinase (SCY1) (1); Protein modification > phosphorylation > protein kinase (TTK) (1); Protein modification > phosphorylation > protein kinase (ULK) (4); Protein modification > phosphorylation > protein kinase (VPS15) (1); Protein modification > phosphorylation > protein kinase (WEE) (1); Protein modification > phosphorylation > STE protein kinase superfamily (38); Protein modification > phosphorylation > protein kinase (TLK) (1); Protein modification > phosphorylation > atypical protein kinase (RIO) (2); Protein modification > phosphorylation > atypical protein kinase (ABC1) (23); Protein modification > phosphorylation > bifunctional cGMP-dependent protein kinase and phosphatase (PKG) (1); Protein modification > phosphorylation > protein tyrosine phosphatase (PTP) superfamily (8); Protein modification > phosphorylation > protein serine/threonine phosphatase superfamily (79); Protein modification > phosphorylation > protein aspartate phosphatase superfamily (19); Protein modification > phosphorylation > protein dual-specifity phosphatase families (5); Protein modification > phosphorylation > CMGC protein kinase superfamily (55); Protein modification > phosphorylation > CK protein kinase superfamily (10); Protein modification > phosphorylation > CAMK protein kinase superfamily (65); Protein modification > phosphorylation > AGC protein kinase superfamily (23); Protein modification > phosphorylation > protein kinase (Aurora) (2); Protein modification > phosphorylation > protein kinase (BUB) (1); Protein modification > phosphorylation > protein kinase (BUD32) (1)

Protein modification > phosphorylation > TKL protein kinase superfamily (395):
Aqoxy1G00057, Aqoxy1G00148, Aqoxy1G00160, Aqoxy1G00246, Aqoxy1G00290, Aqoxy1G00303, Aqoxy1G00449, Aqoxy1G00492, Aqoxy1G00529, Aqoxy1G00623, Aqoxy1G00660, Aqoxy1G00775, Aqoxy1G00835, Aqoxy1G00867, Aqoxy1G00868, Aqoxy1G00869, Aqoxy1G00873, Aqoxy1G00937, Aqoxy1G00971_Aqoxy1G00972, Aqoxy1G01019, Aqoxy1G01175, Aqoxy1G01182, Aqoxy1G01213, Aqoxy1G01278, Aqoxy1G01284,
Aqoxy1G01285, Aqoxy1G01351, Aqoxy1G01386, Aqoxy1G01465, Aqoxy1G01509, Aqoxy1G01574, Aqoxy1G01743, Aqoxy1G01798, Aqoxy1G01814, Aqoxy1G01898, Aqoxy1G01996, Aqoxy1G02018, Aqoxy1G02140, Aqoxy1G02283, Aqoxy1G02362, Aqoxy1G02400, Aqoxy1G02405, Aqoxy1G02504, Aqoxy1G02651, Aqoxy1G02764, Aqoxy1G03020, Aqoxy1G03045, Aqoxy1G03046, Aqoxy1G03253, Aqoxy1G03291,
Aqoxy1G03446, Aqoxy1G03458, Aqoxy1G03467, Aqoxy1G03778, Aqoxy1G03896, Aqoxy1G03972, Aqoxy1G04155, Aqoxy2G00218, Aqoxy2G00476, Aqoxy2G00620, Aqoxy2G00621, Aqoxy2G00638, Aqoxy2G00812, Aqoxy2G01130, Aqoxy2G01496, Aqoxy2G01880, Aqoxy2G01896, Aqoxy2G02148, Aqoxy2G02156, Aqoxy2G02531, Aqoxy2G02718, Aqoxy2G02857, Aqoxy2G03068_Aqoxy2G03069, Aqoxy2G03081, Aqoxy2G03176,
Aqoxy2G03218, Aqoxy2G03238, Aqoxy2G03408, Aqoxy2G03439, Aqoxy2G03515, Aqoxy2G03754, Aqoxy2G03790, Aqoxy2G03832, Aqoxy2G03833, Aqoxy2G03846, Aqoxy2G03877, Aqoxy2G03885, Aqoxy2G03909, Aqoxy2G04065, Aqoxy2G04072, Aqoxy2G04116, Aqoxy2G04122, Aqoxy2G04171, Aqoxy2G04174, Aqoxy2G04185, Aqoxy367s001, Aqoxy3G00043, Aqoxy3G00074, Aqoxy3G00078, Aqoxy3G00096,
Aqoxy3G00109, Aqoxy3G00197, Aqoxy3G00214, Aqoxy3G00215, Aqoxy3G00415, Aqoxy3G00561, Aqoxy3G00611, Aqoxy3G00720, Aqoxy3G00767, Aqoxy3G00815, Aqoxy3G00852, Aqoxy3G00996, Aqoxy3G01004, Aqoxy3G01027, Aqoxy3G01041, Aqoxy3G01098, Aqoxy3G01117, Aqoxy3G01118, Aqoxy3G01122, Aqoxy3G01156, Aqoxy3G01177, Aqoxy3G01183, Aqoxy3G01214, Aqoxy3G01227, Aqoxy3G01253,
Aqoxy3G01482, Aqoxy3G01927, Aqoxy3G01928, Aqoxy3G02104, Aqoxy3G02468, Aqoxy3G02592, Aqoxy3G02642, Aqoxy3G02760, Aqoxy3G02788, Aqoxy3G02856, Aqoxy3G02857, Aqoxy3G02858, Aqoxy3G02860, Aqoxy3G02866, Aqoxy3G02985, Aqoxy3G03063, Aqoxy3G03123, Aqoxy3G03175, Aqoxy3G03255, Aqoxy3G03269, Aqoxy3G03309, Aqoxy3G03323, Aqoxy3G03481, Aqoxy3G03494, Aqoxy3G03541,
Aqoxy3G03683, Aqoxy3G03804, Aqoxy3G03837, Aqoxy3G04025, Aqoxy3G04038, Aqoxy3G04081, Aqoxy3G04217, Aqoxy3G04224, Aqoxy420s001, Aqoxy4G00205, Aqoxy4G00207, Aqoxy4G00208, Aqoxy4G00212, Aqoxy4G00252, Aqoxy4G00269, Aqoxy4G00271, Aqoxy4G00285, Aqoxy4G00289, Aqoxy4G00315, Aqoxy4G00329, Aqoxy4G00606, Aqoxy4G00609, Aqoxy4G00611, Aqoxy4G00615, Aqoxy4G00769,
Aqoxy4G00775, Aqoxy4G00852, Aqoxy4G01342, Aqoxy4G01372, Aqoxy4G01440, Aqoxy4G01919, Aqoxy4G02061, Aqoxy4G02073, Aqoxy4G02074, Aqoxy4G02104, Aqoxy4G02105, Aqoxy4G02111, Aqoxy4G02112_Aqoxy4G02113, Aqoxy4G02122, Aqoxy4G02188, Aqoxy4G02293, Aqoxy4G02306, Aqoxy4G02386, Aqoxy4G02409, Aqoxy4G02430, Aqoxy4G02747, Aqoxy4G02915, Aqoxy4G03024, Aqoxy4G03089, Aqoxy4G03132,
Aqoxy4G03139, Aqoxy4G03178, Aqoxy4G03202, Aqoxy4G03236, Aqoxy4G03238, Aqoxy4G03290, Aqoxy4G03295, Aqoxy4G03303, Aqoxy4G03304, Aqoxy5G00060, Aqoxy5G00073, Aqoxy5G00086, Aqoxy5G00142, Aqoxy5G00164, Aqoxy5G00165, Aqoxy5G00191, Aqoxy5G00413, Aqoxy5G00452, Aqoxy5G00691, Aqoxy5G00922, Aqoxy5G00943, Aqoxy5G00945, Aqoxy5G01022, Aqoxy5G01024, Aqoxy5G01047,
Aqoxy5G01082, Aqoxy5G01147, Aqoxy5G01175, Aqoxy5G01201, Aqoxy5G01205, Aqoxy5G01367, Aqoxy5G01368, Aqoxy5G01646, Aqoxy5G01654, Aqoxy5G01660, Aqoxy5G01726, Aqoxy5G01727, Aqoxy5G01753, Aqoxy5G01757, Aqoxy5G01883_Aqoxy5G01884, Aqoxy5G01963, Aqoxy5G02171, Aqoxy5G02228, Aqoxy5G02306, Aqoxy5G02359, Aqoxy5G02366, Aqoxy5G02450, Aqoxy5G02451, Aqoxy5G02594, Aqoxy5G02606,
Aqoxy5G02630, Aqoxy5G02787, Aqoxy5G02788, Aqoxy5G03064, Aqoxy5G03130, Aqoxy5G03243, Aqoxy5G03337, Aqoxy5G03338, Aqoxy5G03429, Aqoxy5G03434, Aqoxy5G03449, Aqoxy5G03595, Aqoxy5G03652, Aqoxy5G03752, Aqoxy5G03785, Aqoxy5G03842_Aqoxy5G03843, Aqoxy5G03862, Aqoxy5G03993, Aqoxy5G04001, Aqoxy5G04051, Aqoxy5G04105, Aqoxy5G04228, Aqoxy5G04404, Aqoxy66s004, Aqoxy6G00086_Aqoxy6G00087,
Aqoxy6G00089, Aqoxy6G00306, Aqoxy6G00327, Aqoxy6G00330, Aqoxy6G00377, Aqoxy6G00383, Aqoxy6G00405, Aqoxy6G00411, Aqoxy6G00436, Aqoxy6G00496, Aqoxy6G00499, Aqoxy6G00557, Aqoxy6G00603, Aqoxy6G00654, Aqoxy6G00655, Aqoxy6G00656, Aqoxy6G00657, Aqoxy6G00659, Aqoxy6G00770_Aqoxy6G00772, Aqoxy6G00954, Aqoxy6G01001, Aqoxy6G01033, Aqoxy6G01082, Aqoxy6G01100, Aqoxy6G01101,
Aqoxy6G01118, Aqoxy6G01236, Aqoxy6G01491, Aqoxy6G01494, Aqoxy6G01496, Aqoxy6G01633, Aqoxy6G01634, Aqoxy6G01761, Aqoxy6G01913, Aqoxy6G01923, Aqoxy6G02169, Aqoxy6G02186, Aqoxy6G02347, Aqoxy6G02372, Aqoxy6G02788, Aqoxy6G02862, Aqoxy6G02863, Aqoxy6G03055, Aqoxy7G00003, Aqoxy7G00156, Aqoxy7G00235, Aqoxy7G00245, Aqoxy7G00259, Aqoxy7G00297, Aqoxy7G00321,
Aqoxy7G00342, Aqoxy7G00400, Aqoxy7G00417, Aqoxy7G00519, Aqoxy7G00573, Aqoxy7G00580, Aqoxy7G00652, Aqoxy7G00784, Aqoxy7G00785, Aqoxy7G00786, Aqoxy7G00870, Aqoxy7G01013, Aqoxy7G01040, Aqoxy7G01091, Aqoxy7G01148, Aqoxy7G01199_Aqoxy7G01200, Aqoxy7G01206, Aqoxy7G01227, Aqoxy7G01398, Aqoxy7G01458, Aqoxy7G01638, Aqoxy7G01639, Aqoxy7G01643, Aqoxy7G01737, Aqoxy7G01753,
Aqoxy7G01755, Aqoxy7G01759, Aqoxy7G01760, Aqoxy7G01764, Aqoxy7G01765, Aqoxy7G01766, Aqoxy7G01767, Aqoxy7G01769, Aqoxy7G01882, Aqoxy7G01927, Aqoxy7G02072_Aqoxy7G02073, Aqoxy7G02234, Aqoxy7G02245, Aqoxy7G02311, Aqoxy7G02388, Aqoxy7G02615, Aqoxy7G02619, Aqoxy7G02655, Aqoxy7G02658, Aqoxy7G02660, Aqoxy7G03008, Aqoxy7G03009, Aqoxy7G03024, Aqoxy7G03129, Aqoxy7G03163,
Aqoxy7G03174, Aqoxy7G03175, Aqoxy7G03267, Aqoxy7G03350, Aqoxy7G03351, Aqoxy7G03395, Aqoxy7G03422, Aqoxy7G03509, Aqoxy7G03535, Aqoxy7G03621, Aqoxy7G03643, Aqoxy7G03654, Aqoxy7G03678, Aqoxy7G03979, Aqoxy7G03981, Aqoxy7G04001, Aqoxy7G04002, Aqoxy7G04057_Aqoxy7G04058, Aqoxy7G04067_Aqoxy7G04068, Aqoxy7G04194

Protein modification > phosphorylation > protein kinase (CDC7) (1):
Aqoxy3G02685

Protein modification > phosphorylation > protein kinase (Haspin) (1):
Aqoxy2G02530

Protein modification > phosphorylation > bifunctional protein kinase and mRNA endoribonuclease (IRE) (2):
Aqoxy6G01584, Aqoxy4G01969

Protein modification > phosphorylation > protein kinase (NAK) (3):
Aqoxy2G00085, Aqoxy3G00608, Aqoxy3G03800

Protein modification > phosphorylation > protein kinase (NEK) (3):
Aqoxy5G00417 Aqoxy1G00674 Aqoxy1G00216

Protein modification > phosphorylation > protein kinase (SCY1) (1):
Aqoxy4G00374

Protein modification > phosphorylation > protein kinase (TTK) (1):
Aqoxy5G02432

Protein modification > phosphorylation > protein kinase (ULK) (4):
Aqoxy1G00820, Aqoxy5G00623, Aqoxy6G00376, Aqoxy7G00566

Protein modification > phosphorylation > protein kinase (VPS15) (1):
Aqoxy7G03607

Protein modification > phosphorylation > protein kinase (WEE) (1):
Aqoxy5G00653

Protein modification > phosphorylation > STE protein kinase superfamily (38):
Aqoxy4G02492 Aqoxy6G00118 Aqoxy5G00476 Aqoxy2G00717 Aqoxy7G03614 Aqoxy2G02433 Aqoxy6G01295 Aqoxy3G02218 Aqoxy3G03651 Aqoxy7G04017 Aqoxy5G02145 Aqoxy7G03144 Aqoxy4G02204 Aqoxy1G04010 Aqoxy1G03375 Aqoxy1G03107 Aqoxy5G03809 Aqoxy3G03790 Aqoxy5G01276 Aqoxy2G03597 Aqoxy3G04066 Aqoxy6G00355 Aqoxy1G03537 Aqoxy5G02436 Aqoxy6G00885
Aqoxy5G01211 Aqoxy2G03386 Aqoxy1G01932 Aqoxy1G02338 Aqoxy7G03811 Aqoxy5G00507 Aqoxy7G02498 Aqoxy5G03735 Aqoxy7G00026 Aqoxy3G01037 Aqoxy6G01298 Aqoxy3G02943 Aqoxy7G00287

Protein modification > phosphorylation > protein kinase (TLK) (1):
Aqoxy1G00564

Protein modification > phosphorylation > atypical protein kinase (RIO) (2):
Aqoxy3G00800, Aqoxy2G00126

Protein modification > phosphorylation > atypical protein kinase (ABC1) (23):
Aqoxy4G02289, Aqoxy6G01982, Aqoxy6G00498, Aqoxy2G02413, Aqoxy4G03280, Aqoxy168s001, Aqoxy2G03772, Aqoxy1G01252, Aqoxy6G01257, Aqoxy1G03919, Aqoxy3G04202, Aqoxy3G04138_Aqoxy3G04139, Aqoxy5G03719, Aqoxy7G02727, Aqoxy7G02929, Aqoxy2G00906, Aqoxy5G02861, Aqoxy2G00656, Aqoxy2G00064, Aqoxy3G01431, Aqoxy5G00903, Aqoxy5G02006, Aqoxy7G01376

Protein modification > phosphorylation > bifunctional cGMP-dependent protein kinase and phosphatase (PKG) (1):
Aqoxy7G01509

Protein modification > phosphorylation > protein tyrosine phosphatase (PTP) superfamily (8):
Aqoxy1G02899, Aqoxy6G00139, Aqoxy6G02988, Aqoxy2G04071, Aqoxy125s003, Aqoxy5G00519, Aqoxy1G04176, Aqoxy2G02674

Protein modification > phosphorylation > protein serine/threonine phosphatase superfamily (79):
Aqoxy199s005, Aqoxy1G00126, Aqoxy1G00426, Aqoxy1G00636, Aqoxy1G00812, Aqoxy1G00850, Aqoxy1G01122, Aqoxy1G01271, Aqoxy1G01294, Aqoxy1G01905, Aqoxy1G02345, Aqoxy1G02626, Aqoxy1G02991, Aqoxy1G04050, Aqoxy1G04098, Aqoxy2G00493, Aqoxy2G00623, Aqoxy2G00663, Aqoxy2G01686, Aqoxy2G02116, Aqoxy2G02581, Aqoxy2G02778, Aqoxy2G02856, Aqoxy2G02872, Aqoxy2G02930,
Aqoxy2G03072, Aqoxy2G03109, Aqoxy2G03688, Aqoxy2G04032, Aqoxy3G00219, Aqoxy3G00336, Aqoxy3G01115, Aqoxy3G02462, Aqoxy3G02953, Aqoxy3G03186, Aqoxy3G04332, Aqoxy4G00715, Aqoxy4G02496, Aqoxy4G02916, Aqoxy4G03121, Aqoxy5G00204, Aqoxy5G00232, Aqoxy5G00714, Aqoxy5G00832, Aqoxy5G01103, Aqoxy5G01115, Aqoxy5G01255, Aqoxy5G01423, Aqoxy5G02317, Aqoxy5G02868,
Aqoxy5G03481, Aqoxy5G03559, Aqoxy5G03731, Aqoxy5G04018, Aqoxy5G04081, Aqoxy5G04209, Aqoxy6G00774, Aqoxy6G01595, Aqoxy6G01779, Aqoxy6G02032, Aqoxy6G02691, Aqoxy6G02693, Aqoxy6G02766, Aqoxy6G03027, Aqoxy7G00116, Aqoxy7G00222, Aqoxy7G00524, Aqoxy7G01141, Aqoxy7G01265, Aqoxy7G01326, Aqoxy7G01878, Aqoxy7G01924, Aqoxy7G02559, Aqoxy7G02931, Aqoxy7G03375,
Aqoxy7G03495, Aqoxy7G03548, Aqoxy7G03921, Aqoxy7G04072

Protein modification > phosphorylation > protein aspartate phosphatase superfamily (19):
Aqoxy1G01845, Aqoxy1G01869, Aqoxy1G01935, Aqoxy1G02556, Aqoxy2G00880, Aqoxy2G02497, Aqoxy2G02665, Aqoxy3G01872, Aqoxy3G02427, Aqoxy3G03673, Aqoxy4G01071, Aqoxy4G02253, Aqoxy4G02549, Aqoxy4G02609, Aqoxy5G03182, Aqoxy5G03382, Aqoxy6G00135, Aqoxy7G02852, Aqoxy7G03438

Protein modification > phosphorylation > protein dual-specifity phosphatase families (5):
Aqoxy3G01259, Aqoxy2G03275, Aqoxy1G04129, Aqoxy4G03041, Aqoxy5G03175

Protein modification > phosphorylation > CMGC protein kinase superfamily (55):
Aqoxy1G00446, Aqoxy1G00594, Aqoxy1G01002, Aqoxy1G01318, Aqoxy1G01333, Aqoxy1G01868, Aqoxy1G02014, Aqoxy1G02407, Aqoxy2G00696, Aqoxy2G01508, Aqoxy2G01881, Aqoxy2G02589, Aqoxy2G03116, Aqoxy2G03232, Aqoxy2G03928, Aqoxy3G00113, Aqoxy3G00326, Aqoxy3G01054, Aqoxy3G01460, Aqoxy3G02022, Aqoxy3G02273, Aqoxy3G02603, Aqoxy3G03513, Aqoxy3G03911, Aqoxy3G04049,
Aqoxy4G00287, Aqoxy4G00857, Aqoxy4G00972, Aqoxy4G02548, Aqoxy4G03042, Aqoxy4G03147, Aqoxy4G03177, Aqoxy4G03320, Aqoxy5G00617, Aqoxy5G00646, Aqoxy5G00899, Aqoxy5G01557, Aqoxy5G02533, Aqoxy5G03700, Aqoxy5G04025, Aqoxy5G04205, Aqoxy6G00076, Aqoxy6G00240, Aqoxy6G00406, Aqoxy6G00785, Aqoxy6G01181, Aqoxy6G01607, Aqoxy6G02174, Aqoxy6G02700, Aqoxy6G02791,
Aqoxy7G00412, Aqoxy7G00834, Aqoxy7G01577, Aqoxy7G01703, Aqoxy7G02613

Protein modification > phosphorylation > CK protein kinase superfamily (10):
Aqoxy1G00150, Aqoxy2G00093, Aqoxy2G00556, Aqoxy2G03686, Aqoxy5G00205, Aqoxy7G01168, Aqoxy7G01450, Aqoxy7G01520, Aqoxy7G03784, Aqoxy7G04033

Protein modification > phosphorylation > CAMK protein kinase superfamily (65):
Aqoxy1G00020, Aqoxy1G00105, Aqoxy1G00291, Aqoxy1G00401, Aqoxy1G00586, Aqoxy1G00602, Aqoxy1G01169, Aqoxy1G01251, Aqoxy1G02022, Aqoxy1G02024, Aqoxy1G02159, Aqoxy1G04298, Aqoxy2G00190, Aqoxy2G00398, Aqoxy2G00439, Aqoxy2G00651, Aqoxy2G00725, Aqoxy2G00873, Aqoxy2G02911, Aqoxy2G03051, Aqoxy2G03502, Aqoxy3G02639, Aqoxy3G02640, Aqoxy3G03239, Aqoxy3G03306,
Aqoxy3G03498, Aqoxy4G00082, Aqoxy4G00297, Aqoxy4G00299, Aqoxy4G00568, Aqoxy4G02319, Aqoxy4G02340, Aqoxy4G02354, Aqoxy579s001, Aqoxy5G00239, Aqoxy5G00240, Aqoxy5G00657, Aqoxy5G00966, Aqoxy5G01585, Aqoxy5G01619, Aqoxy5G01760, Aqoxy5G01788, Aqoxy5G01875, Aqoxy5G02660, Aqoxy5G02807, Aqoxy5G03018, Aqoxy5G03395, Aqoxy5G03873, Aqoxy6G00129, Aqoxy6G00259,
Aqoxy6G00636, Aqoxy6G00727, Aqoxy6G00893, Aqoxy6G01417, Aqoxy6G01554, Aqoxy6G02015, Aqoxy7G00011, Aqoxy7G00016, Aqoxy7G00220, Aqoxy7G00470, Aqoxy7G00969, Aqoxy7G02569, Aqoxy7G03141, Aqoxy7G03439, Aqoxy7G03686

Protein modification > phosphorylation > AGC protein kinase superfamily (23):
Aqoxy1G00254, Aqoxy1G04282, Aqoxy2G01339, Aqoxy2G01506, Aqoxy2G01922, Aqoxy2G03286, Aqoxy2G03679, Aqoxy3G00038, Aqoxy3G01204, Aqoxy3G02724, Aqoxy3G03176, Aqoxy4G02842, Aqoxy4G03285, Aqoxy5G00206, Aqoxy5G00936, Aqoxy5G01230, Aqoxy5G01677, Aqoxy5G03767, Aqoxy6G00854, Aqoxy6G03060, Aqoxy7G00681, Aqoxy7G01142, Aqoxy7G02085

Protein modification > phosphorylation > protein kinase (Aurora) (2):
Aqoxy7G00547, Aqoxy7G01360

Protein modification > phosphorylation > protein kinase (BUB) (1):
Aqoxy1G02363

Protein modification > phosphorylation > protein kinase (BUD32) (1):
Aqoxy2G03435
